# Lipoic acid metabolism - Mesomycoplasma neurolyticum
KEGG pathway mnu00785
Organism: Mesomycoplasma neurolyticum (Prokaryotes > Bacteria > Mycoplasmatota > Mesomycoplasma)
Projected from a reference pathway through KEGG orthologs, so not all of it need apply to this organism.
Class: Metabolism > Metabolism of cofactors and vitamins

Pyruvate oxidation, pyruvate => acetyl-CoA (module M00307, complete in this genome)
1) Pyruvate + Thiamin diphosphate => 2-(alpha-Hydroxyethyl)thiamine diphosphate. Pyruvate + Thiamin diphosphate <=> 2-(alpha-Hydroxyethyl)thiamine diphosphate + CO2 (R00014, EC 1.2.4.1). Catalysed by pyruvate dehydrogenase E1 component subunit alpha: pdhA (NCTC10166_00003); pyruvate dehydrogenase E1 component subunit beta: pdhB (NCTC10166_00004).
2) 2-(alpha-Hydroxyethyl)thiamine diphosphate + Enzyme N6-(lipoyl)lysine <=> [Dihydrolipoyllysine-residue acetyltransferase] S-acetyldihydrolipoyllysine + Thiamin diphosphate (R03270, EC 1.2.4.1). Catalysed by pyruvate dehydrogenase E1 component subunit alpha: pdhA; pyruvate dehydrogenase E1 component subunit beta: pdhB.
3) [Dihydrolipoyllysine-residue acetyltransferase] S-acetyldihydrolipoyllysine => Acetyl-CoA + Enzyme N6-(dihydrolipoyl)lysine. Acetyl-CoA + Enzyme N6-(dihydrolipoyl)lysine <=> CoA + [Dihydrolipoyllysine-residue acetyltransferase] S-acetyldihydrolipoyllysine (R02569, EC 2.3.1.12). Catalysed by pyruvate dehydrogenase E2 component (dihydrolipoyllysine-residue acetyltransferase): pdhC_1 (NCTC10166_00005).
- Alternative to steps 1-3: Pyruvate => Acetyl-CoA. Pyruvate + CoA + NAD+ <=> Acetyl-CoA + CO2 + NADH + H+ (R00209, EC 1.2.1.104). Catalysed by pyruvate dehydrogenase E1 component subunit alpha: pdhA; pyruvate dehydrogenase E1 component subunit beta: pdhB; dihydrolipoyl dehydrogenase: pdhC_2 (NCTC10166_00006), trxB_2 (NCTC10166_00354); pyruvate dehydrogenase E2 component (dihydrolipoyllysine-residue acetyltransferase): pdhC_1.
4) Enzyme N6-(dihydrolipoyl)lysine <=> Enzyme N6-(lipoyl)lysine. Enzyme N6-(dihydrolipoyl)lysine + NAD+ <=> Enzyme N6-(lipoyl)lysine + NADH + H+ (R07618, EC 1.8.1.4). Catalysed by dihydrolipoyl dehydrogenase: pdhC_2, trxB_2.

Further reactions
- Dihydrolipoylprotein <=> Lipoylprotein. Dihydrolipoylprotein + NAD+ <=> Lipoylprotein + NADH + H+ (R03815, EC 1.8.1.4). Catalysed by dihydrolipoyl dehydrogenase: pdhC_2, trxB_2.
- (R)-Lipoate => Lipoyl-AMP. ATP + (R)-Lipoate <=> Diphosphate + Lipoyl-AMP (R07770, EC 6.3.1.20). Catalysed by lipoate---protein ligase: lplA_1 (NCTC10166_00494), lplA_2 (NCTC10166_00605).
- Octanoic acid => [Lipoyl-carrier protein E2]-N6-octanoyl-L-lysine. ATP + Octanoic acid + Lipoyl-carrier protein E2 <=> [Lipoyl-carrier protein E2]-N6-octanoyl-L-lysine + AMP + Diphosphate (R12429, EC 6.3.1.20). Catalysed by lipoate---protein ligase: lplA_1, lplA_2.
- (R)-Lipoate => Lipoylprotein. ATP + (R)-Lipoate + Glycine cleavage system H <=> Lipoylprotein + AMP + Diphosphate (R12433, EC 6.3.1.20). Catalysed by lipoate---protein ligase: lplA_1, lplA_2.
- Dihydrolipoate => Dihydrolipoyl-AMP. ATP + Dihydrolipoate <=> Dihydrolipoyl-AMP + Diphosphate (R12434). Catalysed by lipoate---protein ligase: lplA_1, lplA_2.
- (R)-Lipoate => Enzyme N6-(lipoyl)lysine. ATP + (R)-Lipoate + Lipoyl-carrier protein E2 <=> Enzyme N6-(lipoyl)lysine + AMP + Diphosphate (R12449, EC 6.3.1.20). Catalysed by lipoate---protein ligase: lplA_1, lplA_2.

Modules complete in this genome
- Pyruvate oxidation, pyruvate => acetyl-CoA (M00307)
